Murein Biosynthesis in Methylophaga lonarensis MPL
Subsystem of EMBL GEMs Methylophaga lonarensis MPL, a genome-scale metabolic model of Methylophaga lonarensis MPL. It holds 12 reactions and 7 genes.
The model file names no subsystems; reactions are grouped by the subsystem or pathway that their identifiers have in BiGG, VMH, KEGG or MetaCyc, so a group may be only a fragment of its pathway.

- H2O + Two linked disacharide pentapeptide and tripeptide murein units (uncrosslinked, middle of chain) → D-Alanine + Two linked disacharide tetrapeptide and tripeptide murein units (uncrosslinked, middle of chain) in the periplasm. Murein D,D-carboxypeptidase (murein5p3p) (periplasm) (EC 3.4.16.4), encoded by WP_009726090.1 or WP_009726514.1.
- 2 Undecaprenyl-diphospho-N-acetylmuramoyl-(N-acetylglucosamine)-L-ala-D-glu-meso-2,6-diaminopimeloyl-D-ala-D-ala [cytosol] → 2 H+ [cytosol] + 2 Undecaprenyl diphosphate [cytosol] + Two linked disacharide pentapeptide murein units (uncrosslinked, middle of chain) [periplasm]. Murein polymerizing transglycosylase, encoded by WP_009725487.1 or (WP_009725487.1 and WP_040576832.1).
- Two linked disacharide pentapeptide murein units (uncrosslinked, middle of chain) → D-Alanine + Two disacharide linked murein units, pentapeptide crosslinked tetrapeptide (A2pm->D-ala) (middle of chain) in the periplasm. Murein crosslinking transpeptidase 1A:(A2pm->D-ala) (periplasm), encoded by WP_009725487.1 or WP_009726086.1 or WP_009726125.1.
- H2O + Two disacharide linked murein units, pentapeptide crosslinked tetrapeptide (A2pm->D-ala) (middle of chain) → D-Alanine + Two disacharide linked murein units, tetrapeptide corsslinked tetrapeptide (A2pm->D-ala) (middle of chain) in the periplasm. Murein D,D-carboxypeptidase (murein5px4p) (periplasm) (EC 3.4.16.4), encoded by WP_009726090.1 or WP_009726514.1.
- H2O + Two disacharide linked murein units, pentapeptide crosslinked tetrapeptide (A2pm->D-ala) (middle of chain) → D-Alanyl-D-alanine + Two disacharide linked murein units, tripeptide crosslinked tetrapeptide (A2pm->D-ala) (middle of chain) in the periplasm. Murein L,D-carboxypeptidase (murein5px4p) (periplasm) (EC 3.4.17.13), no gene assigned.
- Two linked disacharide pentapeptide murein units (uncrosslinked, middle of chain) → D-Alanyl-D-alanine + Two disacharide linked murein units, pentapeptide corsslinked tripeptide (A2pm->A2pm) (middle of chain) in the periplasm. Murein crosslinking transpeptidase 1B:(A2pm->A2pm) (periplasm), encoded by WP_009725487.1.
- H2O + Two disacharide linked murein units, pentapeptide corsslinked tripeptide (A2pm->A2pm) (middle of chain) → D-Alanyl-D-alanine + Two disacharide linked murein units, tripeptide crosslinked tripeptide (A2pm->A2pm) (middle of chain) in the periplasm. Murein L,D-carboxypeptidase (murein5px3p) (periplasm) (EC 3.4.17.13), no gene assigned.
- H2O + Two linked disacharide pentapeptide murein units (uncrosslinked, middle of chain) → D-Alanine + Two linked disacharide pentapeptide and tetrapeptide murein units (uncrosslinked, middle of chain) in the periplasm. Murein D,D-carboxypeptidase (murein5p5p) (periplasm) (EC 3.4.16.4), encoded by WP_009726090.1 or WP_009726514.1.
- H2O + Two linked disacharide pentapeptide and tetrapeptide murein units (uncrosslinked, middle of chain) → D-Alanine + Two linked disacharide tetrapeptide murein units (uncrosslinked, middle of chain) in the periplasm. Murein D,D-carboxypeptidase (murein5p4p) (periplasm) (EC 3.4.16.4), encoded by WP_009726090.1 or WP_009726514.1.
- Undecaprenyl-diphospho-N-acetylmuramoyl-(N-acetylglucosamine)-L-ala-D-glu-meso-2,6-diaminopimeloyl-D-ala-D-ala [cytosol] + Two linked disacharide pentapeptide murein units (uncrosslinked, middle of chain) [periplasm] → H+ [cytosol] + Undecaprenyl diphosphate [cytosol] + Three linked disacharide pentapeptide murein units (uncrosslinked, middle of chain) [periplasm]. Murein polymerizing transglycosylase 2 (three linked units), encoded by WP_009725487.1 or WP_009726510.1 or (WP_009725487.1 and WP_040576832.1).
- Three linked disacharide pentapeptide murein units (uncrosslinked, middle of chain) → 2 D-Alanine + Three disacharide linked murein units (pentapeptide crosslinked tetrapeptide (A2pm->D-ala) tetrapeptide corsslinked tetrapeptide (A2pm->D-ala)) (middle of chain) in the periplasm. Murein crosslinking transpeptidase 1A:(A2pm->D-ala) (periplasm), encoded by WP_009725487.1 or WP_009726086.1 or WP_009726125.1.
- H2O + Three disacharide linked murein units (pentapeptide crosslinked tetrapeptide (A2pm->D-ala) tetrapeptide corsslinked tetrapeptide (A2pm->D-ala)) (middle of chain) → D-Alanine + Three disacharide linked murein units (tetrapeptide crosslinked tetrapeptide (A2pm->D-ala) & tetrapeptide corsslinked tetrapeptide (A2pm->D-ala)) (middle of chain) in the periplasm. Murein D,D-carboxypeptidase (murein5px4px4p) (periplasm) (EC 3.4.16.4), encoded by WP_009726090.1 or WP_009726514.1.

Genes: WP_009725487.1, WP_009726086.1, WP_009726125.1, WP_009726090.1, WP_009726514.1, WP_040576832.1, WP_009726510.1